Pyridoxal 5'-phosphate salvage in Hyphomicrobium album

Class: Cofactor metabolism. Proteins placed by automatic annotation (unreviewed entries).

Sub-pathway: pyridoxal 5'-phosphate from pyridoxine 5'-phosphate
Step 1 of 1: pyridoxal 5'-phosphate synthase (EC 1.4.3.5). Genes: pdxH (GIW81_15975, A0A6I3KNE8)
  pyridoxine 5'-phosphate + O2 = pyridoxal 5'-phosphate + H2O2 [RHEA:15149]
  pyridoxamine 5'-phosphate + O2 + H2O = pyridoxal 5'-phosphate + H2O2 + NH4(+) [RHEA:15817]
